Protein glycosylation in Methanothermobacter marburgensis str. Marburg

Class: Protein modification. Proteins placed by automatic annotation (unreviewed entries).

Other members. Genes: MTBMA_c02090 (D9PUC0), MTBMA_c04670 (D9PV16), MTBMA_c04680 (D9PV17)
